Organism: Mus musculus (translated from human by orthology)

Regulation collected from pathway and interaction resources:
Foxp3 (Forkhead box protein P3) regulates transcription of [this gene product] [HTRIdb; PMID 20554955]

Target: Wdsub1
Identifier: Q9D0I6
Protein name: WD repeat, SAM and U-box domain-containing protein 1